# Solute transport > carrier-mediated transport > anion channel / anion:proton antiporter (CLC)

Organism: Cardamine hirsuta
Source: MapMan bin assignment (PLAZA 5.0)

Genes assigned to this bin (6):
CARHR045320, CARHR148370, CARHR213540, CARHR243750, CARHR258840, CARHR286860

Identifier: 24.2.15
Parent bin: Solute transport > carrier-mediated transport
